Pathway: Quorum sensing - Alicyclobacillus dauci
KEGG pathway adau02024
Organism: Alicyclobacillus dauci (Prokaryotes > Bacteria > Bacilli > Alicyclobacillus)
The steps and any description are KEGG's general ones. This genome's genes are matched to them by orthology.
Class: Cellular Processes > Cellular community - prokaryotes

[Interactions and regulation (reference wiring, genes placed by orthology)]
  NZD86_22435 [spo0F] activates spo0A by phosphorylation.

[Genes]
  hfq (NZD86_13535): RNA chaperone Hfq [K03666]
  NZD86_15005: aminodeoxychorismate/anthranilate synthase component II [K01658; EC 4.1.3.27]
  NZD86_09420: response regulator [K07667]
  NZD86_19765: response regulator [K07667]
  NZD86_19110: ABC transporter permease [K02053]
  NZD86_00035: ATP-binding cassette domain-containing protein [K02052]
  NZD86_18300: substrate-binding domain-containing protein [K01999]
  NZD86_16035: branched-chain amino acid ABC transporter permease [K01997]
  NZD86_18285: branched-chain amino acid ABC transporter permease [K01997]
  NZD86_18280: branched-chain amino acid ABC transporter permease [K01998]
  NZD86_16025: ABC transporter ATP-binding protein [K01995]
  NZD86_18295: ABC transporter ATP-binding protein [K01995]
  NZD86_18410: ABC transporter ATP-binding protein [K01995]
  NZD86_16020: ABC transporter ATP-binding protein [K01996]
  NZD86_18290: ABC transporter ATP-binding protein [K01996]
  NZD86_18405: ABC transporter ATP-binding protein [K01996]
  NZD86_00495: N-acyl homoserine lactonase family protein [K13075; EC 3.1.1.81]
  NZD86_04955: N-acyl homoserine lactonase family protein [K13075; EC 3.1.1.81]
  ribD (NZD86_05090): bifunctional diaminohydroxyphosphoribosylaminopyrimidine deaminase/5-amino-6-(5-phosphoribosylamino)uracil reductase RibD [K11752; EC 3.5.4.26, 1.1.1.193]
  NZD86_21065: peptide ABC transporter substrate-binding protein [K15580]
  NZD86_14965: ABC transporter permease [K15581]
  NZD86_14960: ABC transporter permease [K15582]
  NZD86_21075: ABC transporter ATP-binding protein [K15583]
  NZD86_14950: ATP-binding cassette domain-containing protein [K10823]
  NZD86_21070: dipeptide ABC transporter ATP-binding protein [K10823]
  NZD86_10225: peptide ABC transporter substrate-binding protein [K02035]
  NZD86_01110: ABC transporter permease [K02033]
  NZD86_03575: ABC transporter permease [K02033]
  NZD86_06350: ABC transporter permease [K02033]
  NZD86_15765: ABC transporter permease [K02033]
  NZD86_01115: ABC transporter permease [K02034]
  NZD86_03580: ABC transporter permease [K02034]
  NZD86_06355: ABC transporter permease [K02034]
  NZD86_15770: ABC transporter permease [K02034]
  NZD86_01120: ABC transporter ATP-binding protein [K02031]
  NZD86_03585: ABC transporter ATP-binding protein [K02031]
  NZD86_06335: ABC transporter ATP-binding protein [K02031]
  NZD86_14955: ABC transporter ATP-binding protein [K02031]
  NZD86_15780: ABC transporter ATP-binding protein [K02031]
  NZD86_01125: ABC transporter ATP-binding protein [K02032]
  NZD86_03590: ABC transporter ATP-binding protein [K02032]
  NZD86_06340: dipeptide ABC transporter ATP-binding protein [K02032]
  NZD86_15775: dipeptide ABC transporter ATP-binding protein [K02032]
  secD (NZD86_08125): protein translocase subunit SecD [K12257]
  secG (NZD86_19485): preprotein translocase subunit SecG [K03075]
  secY (NZD86_02395): preprotein translocase subunit SecY [K03076]
  secA (NZD86_04150): preprotein translocase subunit SecA [K03070; EC 7.4.2.8]
  ftsY (NZD86_14340): signal recognition particle-docking protein FtsY [K03110]
  ffh (NZD86_14330): signal recognition particle protein [K03106; EC 3.6.5.4]
  NZD86_03960: response regulator transcription factor [K07692]
  NZD86_22435: response regulator [K02490]
  spo0A (NZD86_11325): sporulation transcription factor Spo0A [K07699]
  NZD86_11010: stalk domain-containing protein [K01114; EC 3.1.4.3]
